# Retinol metabolism - Lepidochelys kempii (Atlantic ridley)
KEGG pathway lkp00830
Organism: Lepidochelys kempii (Atlantic ridley) (Eukaryotes > Animals > Reptiles > Testudines)
The steps and any description are KEGG's general ones. This genome's genes are matched to them by orthology.
Only part of this genome's gene assignments is listed here.
Class: Metabolism > Metabolism of cofactors and vitamins

[Reactions]
- beta-Carotene => Retinal. beta-Carotene + Oxygen <=> 2 Retinal (R00032, EC 1.13.11.63). Catalysed by beta-carotene 15,15'-dioxygenase: BCO1 (140896354).
- Retinal => Retinoate. Retinal + NAD+ + H2O <=> Retinoate + NADH + H+ (R02123, EC 1.2.1.36). Catalysed by retinal dehydrogenase: ALDH1A2 (140894897), ALDH1A3 (140895076), ALDH1A1 (140911663).
- Retinoate => all-trans-18-Hydroxyretinoic acid. Retinoate + [Reduced NADPH---hemoprotein reductase] + Oxygen <=> all-trans-18-Hydroxyretinoic acid + [Oxidized NADPH---hemoprotein reductase] + H2O (R08390, EC 1.14.14.1, 1.14.14.-). Catalysed by cytochrome P450 family 2 subfamily B: 140902153; cytochrome P450 family 26 subfamily A: CYP26A1 (140915354); cytochrome P450 family 26 subfamily B: CYP26B1 (140910900); cytochrome P450 family 26 subfamily C: CYP26C1 (140915202).
- Retinoate => all-trans-5,6-Epoxyretinoic acid. Retinoate + NADPH + H+ + Oxygen <=> all-trans-5,6-Epoxyretinoic acid + NADP+ + H2O (R08391, EC 1.14.14.1). Catalysed by cytochrome P450 family 2 subfamily B: 140902153.
- Retinoate => all-trans-4-Hydroxyretinoic acid. Retinoate + [Reduced NADPH---hemoprotein reductase] + Oxygen <=> all-trans-4-Hydroxyretinoic acid + [Oxidized NADPH---hemoprotein reductase] + H2O (R08392, EC 1.14.14.1, 1.14.14.-). Catalysed by cytochrome P450 family 2 subfamily B: 140902153; cytochrome P450 family 2 subfamily W1: CYP2W1 (140917994); cytochrome P450 family 26 subfamily A: CYP26A1; cytochrome P450 family 26 subfamily B: CYP26B1; cytochrome P450 family 26 subfamily C: CYP26C1.
- Retinal => Retinoate. Retinal + Oxygen + H2O <=> Retinoate + Hydrogen peroxide (R02125, EC 1.2.3.1). Catalysed by aldehyde oxidase: 140895790.
- 11-cis-Retinal <=> 11-cis-Retinol. 11-cis-Retinol + NAD+ <=> 11-cis-Retinal + NADH + H+ (R03048, EC 1.1.1.315, 1.1.1.-). Catalysed by 11-cis-retinol dehydrogenase / 3alpha-hydroxysteroid dehydrogenase: RDH5 (140900874); retinol dehydrogenase 10: 140897159, RDH10 (140906606).
- 11-cis-Retinol => 11-cis-Retinyl palmitate. Palmitoyl-CoA + 11-cis-Retinol <=> CoA + 11-cis-Retinyl palmitate (R08381, EC 2.3.1.76). Catalysed by diacylglycerol O-acyltransferase 1: 140896131, DGAT1 (140906252).
- 11-cis-Retinol => 11-cis-Retinyl palmitate. Palmitoylphosphatidylcholine + 11-cis-Retinol <=> 11-cis-Retinyl palmitate + 2-Acyl-sn-glycero-3-phosphocholine (R08389, EC 2.3.1.135). Catalysed by phosphatidylcholine-retinol O-acyltransferase: LRAT (140910470).
- 11-cis-Retinal <=> 11-cis-Retinol. 11-cis-Retinol + NADP+ <=> 11-cis-Retinal + NADPH + H+ (R08380, EC 1.1.1.-). Catalysed by retinol dehydrogenase 10: 140897159, RDH10.
- 9-cis-Retinol <=> 9-cis-Retinal. 9-cis-Retinol + NAD+ <=> 9-cis-Retinal + NADH + H+ (R08382, EC 1.1.1.315). Catalysed by 11-cis-retinol dehydrogenase / 3alpha-hydroxysteroid dehydrogenase: RDH5.
- 9-cis-Retinal => 9-cis-Retinoic acid. 9-cis-Retinal + Oxygen + H2O <=> 9-cis-Retinoic acid + Hydrogen peroxide (R08384, EC 1.2.3.1). Catalysed by aldehyde oxidase: 140895790.
- 9-cis-Retinal => 9-cis-Retinoic acid. 9-cis-Retinal + NAD+ + H2O <=> 9-cis-Retinoic acid + NADH + H+ (R08385, EC 1.2.1.36). Catalysed by retinal dehydrogenase: ALDH1A2, ALDH1A3, ALDH1A1.
- 9-cis-Retinol <=> 9-cis-Retinal. 9-cis-Retinol + NADP+ <=> 9-cis-Retinal + NADPH + H+ (R08383, EC 1.1.1.-). Catalysed by retinol dehydrogenase 12: 140912946.
- Retinol <=> Retinal. Retinol + NAD+ <=> Retinal + NADH + H+ (R02124, EC 1.1.1.1, 1.1.1.105). Catalysed by S-(hydroxymethyl)glutathione dehydrogenase / alcohol dehydrogenase: 140910252; 17beta-estradiol 17-dehydrogenase / all-trans-retinol dehydrogenase (NAD+) / 3alpha(17beta)-hydroxysteroid dehydrogenase (NAD+): 140901094; alcohol dehydrogenase 4: 140910254; dehydrogenase/reductase SDR family member 7C: DHRS7C (140897729).
- Retinol => Retinyl ester. Acyl-CoA + Retinol <=> CoA + Retinyl ester (R02366, EC 2.3.1.76). Catalysed by diacylglycerol O-acyltransferase 1: 140896131, DGAT1.
- Retinyl ester => Retinol. Retinyl palmitate + H2O <=> Retinol + Hexadecanoic acid (R02368, EC 3.1.1.-). Catalysed by patatin-like phospholipase domain-containing protein 4: PNPLA4 (140915043).
- Retinol <=> Retinyl palmitate. Palmitoyl-CoA + Retinol <=> CoA + Retinyl palmitate (R02367, EC 2.3.1.76). Catalysed by diacylglycerol O-acyltransferase 1: 140896131, DGAT1.
- Retinol => all-trans-13,14-Dihydroretinol. all-trans-13,14-Dihydroretinol + Acceptor <=> Retinol + Reduced acceptor (R07163, EC 1.3.99.23). Catalysed by all-trans-retinol 13,14-reductase: RETSAT (140903709), 140903805.
- Retinol <=> Retinal. Retinol + NADP+ <=> Retinal + NADPH + H+ (R08379, EC 1.1.1.300, 1.1.1.-). Catalysed by short-chain dehydrogenase/reductase 3: DHRS3 (140900078); retinol dehydrogenase 10: 140897159, RDH10; retinol dehydrogenase 12: 140912946.
- Retinol => Retinyl ester. Phosphatidylcholine + Retinol <=> 2-Acyl-sn-glycero-3-phosphocholine + Retinyl ester (R08387, EC 2.3.1.135). Catalysed by phosphatidylcholine-retinol O-acyltransferase: LRAT.
- Retinyl ester => 11-cis-Retinol. Retinyl ester + H2O <=> 11-cis-Retinol + Fatty acid (R08388, EC 3.1.1.64). Catalysed by retinoid isomerohydrolase / lutein isomerase: RPE65 (140916177).
- Retinol => all-trans-3,4-Didehydroretinol. Retinol + 2 Reduced adrenal ferredoxin + 2 H+ + Oxygen <=> all-trans-3,4-Didehydroretinol + 2 Oxidized adrenal ferredoxin + 2 H2O (R11952, EC 1.14.19.53). Catalysed by all-trans-retinol 3,4-desaturase: CYP27C1 (140895249).
